Pentose phosphate pathway in Diversispora epigaea

Class: Carbohydrate degradation. Proteins placed by automatic annotation (unreviewed entries).

Sub-pathway: D-ribose 5-phosphate from D-ribulose 5-phosphate (non-oxidative stage)
Step 1 of 1: ribose-5-phosphate isomerase (EC 5.3.1.6). Genes: Glove_9g98 (A0A397JYE6)
  aldehydo-D-ribose 5-phosphate = D-ribulose 5-phosphate [RHEA:14657]

Sub-pathway: D-glyceraldehyde 3-phosphate and beta-D-fructose 6-phosphate from D-ribose 5-phosphate and D-xylulose 5-phosphate (non-oxidative stage)
Step 2 of 3: transaldolase (EC 2.2.1.2). Genes: Glove_287g8 (A0A397I7R8)
  D-sedoheptulose 7-phosphate + D-glyceraldehyde 3-phosphate = D-erythrose 4-phosphate + beta-D-fructose 6-phosphate [RHEA:17053]

Sub-pathway: D-ribulose 5-phosphate from D-glucose 6-phosphate (oxidative stage)
Step 1 of 3: glucose-6-phosphate dehydrogenase (NADP(+)) (EC 1.1.1.49); glucose-6-phosphate dehydrogenase [NAD(P)(+)] (EC 1.1.1.363). Genes: Glove_429g17 (A0A397GX13)
  D-glucose 6-phosphate + NADP(+) = 6-phospho-D-glucono-1,5-lactone + NADPH + H(+) [RHEA:15841]
Step 2 of 3: 6-phosphogluconolactonase (EC 3.1.1.31). Genes: Glove_172g58 (A0A397IPE4)
  6-phospho-D-glucono-1,5-lactone + H2O = 6-phospho-D-gluconate + H(+) [RHEA:12556]
Step 3 of 3: phosphogluconate dehydrogenase (NADP(+)-dependent, decarboxylating) (EC 1.1.1.44). Genes: Glove_253g76 (A0A397I9N7)
  6-phospho-D-gluconate + NADP(+) = D-ribulose 5-phosphate + CO2 + NADPH [RHEA:10116]

Sub-pathway: D-xylulose 5-phosphate from D-ribulose 5-phosphate (non-oxidative stage)
Step 1 of 1: ribulose-phosphate 3-epimerase (EC 5.1.3.1). Genes: Glove_9g184 (A0A397JSJ8)
  D-ribulose 5-phosphate = D-xylulose 5-phosphate [RHEA:13677]
